Complex: Predicted complex H1-5-H2BC13-IFI16-SND1 and others
Organism: Homo sapiens
Complex Portal accession: CPX-25323

Components:
H1-5 (Histone H1.5, UniProt P16401)
IFI16 (Gamma-interferon-inducible protein 16, UniProt Q16666)
SND1 (Staphylococcal nuclease domain-containing protein 1, UniProt Q7KZF4)
TMEM35B (Transmembrane protein 35B, UniProt Q8NCS4)
H2BC13 (Histone H2B type 1-L, UniProt Q99880)

hu.MAP: huMAP3_10278.1
Evidence: machine learning method evidence used in automatic assertion (ECO:0008004)